One subsystem of AGORA2 Prevotella oris F0302, a genome-scale metabolic model of Prevotella oris F0302, version 2.01: 11 reactions and 12 genes.
Reactions are grouped by the subsystem they have in other AGORA2 strains.

- Maltose + maltotriose → D-glucose + Maltotetraose in the cytoplasm. Amylomaltase (maltotriose) (EC 2.4.1.25), encoded by HMPREF0971_RS01450. MetaNetX MNXR94163.
- H2O + alpha-Methyl-D-glucoside ⇌ D-glucose + methanol in the cytoplasm. beta-glucosidase (methyl-alpha-D-glucoside) (EC 3.2.1.21), encoded by HMPREF0971_RS04640 or HMPREF0971_RS09350 or HMPREF0971_RS05870 or HMPREF0971_RS04660 or HMPREF0971_RS04610. MetaNetX MNXR94312.
- H2O + beta-Methylglucoside ⇌ D-glucose + methanol in the cytoplasm. beta-glucosidase (EC 3.2.1.21), encoded by HMPREF0971_RS04660 or HMPREF0971_RS04610 or HMPREF0971_RS09350 or HMPREF0971_RS04640 or HMPREF0971_RS05870. MetaNetX MNXR94313.
- Maltose + Maltotetraose → D-glucose + maltopentaose in the cytoplasm. Amylomaltase (maltotetraose) (EC 2.4.1.25), encoded by HMPREF0971_RS01450. MetaNetX MNXR94164.
- Maltose + maltopentaose → D-glucose + Maltohexaose in the cytoplasm. Amylomaltase (maltopentaose) (EC 2.4.1.25), encoded by HMPREF0971_RS01450. MetaNetX MNXR94165.
- Maltose + Maltohexaose → D-glucose + maltoheptaose in the cytoplasm. Amylomaltase (maltohexaose) (EC 2.4.1.25), encoded by HMPREF0971_RS01450. MetaNetX MNXR94166.
- cellobiose + H2O → 2 D-glucose in the cytoplasm. 1,4-beta-D-Glucan glucohydrolase (EC 3.2.1.21), encoded by HMPREF0971_RS04660 or HMPREF0971_RS04610 or HMPREF0971_RS09350 or HMPREF0971_RS04640 or HMPREF0971_RS05870. MetaNetX MNXR6106.
- H2O + Sucrose 6-phosphate → D-Fructose + D-Glucose 6-phosphate in the cytoplasm. beta-fructofuranosidase (EC 3.2.1.26), encoded by HMPREF0971_RS06975. MetaNetX MNXR82862.
- Glycogen + phosphate → D-Glucose 1-phosphate in the cytoplasm. glycogen phosphorylase, encoded by HMPREF0971_RS08865. MetaNetX MNXR93939.
- H2O + Maltose → 2 D-glucose in the cytoplasm. Alpha-Glucosidase (EC 3.2.1.20), encoded by HMPREF0971_RS01975 or HMPREF0971_RS10485 or HMPREF0971_RS13600. KEGG R00028; MetaNetX MNXR101350.
- H2O + Trehalose → 2 D-glucose in the cytoplasm. Alpha, Alpha-Trehalase (EC 3.2.1.28), encoded by HMPREF0971_RS09300. KEGG R06103; MetaNetX MNXR95163.

Subsystem: Starch and sucrose metabolism